Pentose phosphate pathway in Oceanispirochaeta crateris K2

Genome GCF_008329965.1 (Spirochaetota); 7 of 8 orthologous groups present.

- Zwf, Glucose-6-phosphate dehydrogenase (COG0364; EC 1.1.1.49): EXM22_RS05290 (WP_149485511.1, 441 aa)
  D-glucose 6-phosphate + NADP(+) = 6-phospho-D-glucono-1,5-lactone + NADPH + H(+)
- Pgl, 6-phosphogluconolactonase (COG0363; EC 3.1.1.31): EXM22_RS08755 (WP_149486150.1, 236 aa), EXM22_RS10250 (WP_149487970.1, 309 aa), EXM22_RS16970 (WP_149487663.1, 265 aa)
  6-phospho-D-glucono-1,5-lactone + H2O = 6-phospho-D-gluconate + H(+)
- Gnd, 6-phosphogluconate dehydrogenase (COG0362; EC 1.1.1.44): EXM22_RS15155 (WP_149487326.1, 482 aa)
  6-phospho-D-gluconate + NADP(+) = D-ribulose 5-phosphate + CO2 + NADPH
- Rpe, Ribulose-5-phosphate 3-epimerase (COG0036; EC 5.1.3.1): EXM22_RS06105 (WP_149485660.1, 218 aa)
  D-ribulose 5-phosphate = D-xylulose 5-phosphate
- RpiB, Ribose 5-phosphate isomerase B (COG0698; EC 5.3.1.6): EXM22_RS06235 (WP_149485684.1, 146 aa), EXM22_RS13640 (WP_149487059.1, 185 aa)
  aldehydo-D-ribose 5-phosphate = D-ribulose 5-phosphate
- TktA, Transketolase (COG0021; EC 2.2.1.1): EXM22_RS16740 (WP_149487620.1, 677 aa)
  D-sedoheptulose 7-phosphate + D-glyceraldehyde 3-phosphate = aldehydo-D-ribose 5-phosphate + D-xylulose 5-phosphate
- TalB, Transaldolase (COG0176; EC 2.2.1.2): EXM22_RS14815 (WP_168203542.1, 341 aa)
  D-sedoheptulose 7-phosphate + D-glyceraldehyde 3-phosphate = D-erythrose 4-phosphate + beta-D-fructose 6-phosphate
Not found in this genome: RpiA (COG0120)
